A KEGG organism pathway
Organism: Pangasianodon hypophthalmus (striped catfish) (Eukaryotes > Animals > Fishes > Siluriformes)
Genes are placed on KEGG's reference pathway by orthology. The organism may not use every step.

Interactions and regulation (reference wiring, genes placed by orthology)
* Key: -> activation, -| inhibition, => induced expression, =| repressed expression, --- binding, -+- dissociation, ..> indirect effect, -/- lost interaction, ... state change.
* calm1b group (calm1b, calm1a, calm2b, calml6, calm3a, calm2a, calml4a, calm3b) --- myo3b/myo3a
* myo3b/myo3a --- actb1/actb2
* gnaq group (gnaq, gng13b, gng13a, 113531146 [GNAQ]) -> plcb2 group (plcb2, plcb4a, plcb3, plcb4, plcb1l, 113538670 [PLCB])
* plcb2 group -> Diacylglycerol; D-myo-Inositol 1,4,5-trisphosphate
* Diacylglycerol -> prkcab/prkcaa
* prkcab/prkcaa -> trpc4b/trpc4a (phosphorylation)
* D-myo-Inositol 1,4,5-trisphosphate -> itpr1b/itpr1a
* Arachidonate -> trpc4b/trpc4a
* Calcium cation -> prkcab/prkcaa
* Calcium cation --- calm1b group
* Calcium cation ..> trpc4b/trpc4a

Genes
* grk3 (113544847): beta-adrenergic receptor kinase 2 [K00910; EC 2.7.11.15]
* calm1b (113524770): calmodulin [K02183]
* calm1a (113525533): calmodulin-like [K02183]
* calm2b (113527455): calmodulin-2 [K02183]
* calml6 (113535004): calmodulin-like protein 6 [K02183]
* calm3a (113539215): calmodulin-3 [K02183]
* calm2a (113539735): calmodulin [K02183]
* calml4a (113540948): calmodulin-like protein 4 [K02183]
* calm3b (113541571): calmodulin [K02183]
* prkcab (113527932): protein kinase C alpha type-like [K02677; EC 2.7.11.13]
* prkcaa (113538454): protein kinase C alpha type [K02677; EC 2.7.11.13]
* camk2a (113524597): calcium/calmodulin-dependent protein kinase type II subunit alpha [K04515; EC 2.7.11.17]
* camk2d2 (113525468): calcium/calmodulin-dependent protein kinase type II delta 2 chain-like isoform X1 [K04515; EC 2.7.11.17]
* camk2g1 (113527509): calcium/calmodulin-dependent protein kinase type II delta chain-like isoform X1 [K04515; EC 2.7.11.17]
* camk2b1 (113536972): calcium/calmodulin-dependent protein kinase type II subunit beta-like isoform X1 [K04515; EC 2.7.11.17]
* camk2d1 (113540678): calcium/calmodulin-dependent protein kinase type II delta 1 chain isoform X1 [K04515; EC 2.7.11.17]
* camk2g2 (113543004): calcium/calmodulin-dependent protein kinase type II subunit gamma isoform X1 [K04515; EC 2.7.11.17]
* camk2b2 (113544821): calcium/calmodulin-dependent protein kinase type II subunit beta isoform X1 [K04515; EC 2.7.11.17]
* gng13b (113528375): guanine nucleotide-binding protein G(I)/G(S)/G(O) subunit gamma-13-like [K04547]
* gng13a (113535693): guanine nucleotide-binding protein G(I)/G(S)/G(O) subunit gamma-13-like [K04547]
* 113531146: guanine nucleotide-binding protein G(q) subunit alpha-like [K04634]
* gnaq (113531284): guanine nucleotide-binding protein G(q) subunit alpha [K04634]
* itpr1b (113539752): inositol 1,4,5-trisphosphate receptor type 1 isoform X1 [K04958]
* itpr1a (113545832): LOW QUALITY PROTEIN: inositol 1,4,5-trisphosphate receptor type 1-like [K04958]
* trpc4b (113539241): transient receptor potential cation channel subfamily C member 4 [K04967]
* trpc4a (113543433): transient receptor potential cation channel subfamily C member 4 [K04967]
* actb1 (113535507): actin, cytoplasmic 1 isoform X1 [K05692]
* actb2 (113535975): actin, cytoplasmic 1 [K05692]
* plcb2 (113538598): 1-phosphatidylinositol 4,5-bisphosphate phosphodiesterase beta-2-like [K05858; EC 3.1.4.11]
* 113538670: 1-phosphatidylinositol 4,5-bisphosphate phosphodiesterase beta-1-like [K05858; EC 3.1.4.11]
* plcb4a (113538843): 1-phosphatidylinositol 4,5-bisphosphate phosphodiesterase beta-4-like [K05858; EC 3.1.4.11]
* plcb3 (113540074): 1-phosphatidylinositol 4,5-bisphosphate phosphodiesterase beta-3-like isoform X1 [K05858; EC 3.1.4.11]
* plcb4 (113545235): 1-phosphatidylinositol 4,5-bisphosphate phosphodiesterase beta-4 isoform X1 [K05858; EC 3.1.4.11]
* plcb1l (113545247): 1-phosphatidylinositol 4,5-bisphosphate phosphodiesterase beta-1-like isoform X1 [K05858; EC 3.1.4.11]
* myo3b (113526161): myosin-IIIb [K08834; EC 2.7.11.1]
* myo3a (113545448): myosin-IIIa [K08834; EC 2.7.11.1]
* dagla (113524570): sn1-specific diacylglycerol lipase alpha [K13806; EC 3.1.1.116]
* daglb (113527030): sn1-specific diacylglycerol lipase beta [K13806; EC 3.1.1.116]
* ppef2 (113535527): serine/threonine-protein phosphatase with EF-hands 2 [K13807; EC 3.1.3.16]
* ppef2a (113537101): serine/threonine-protein phosphatase with EF-hands 2-like [K13807; EC 3.1.3.16]
* ppef1 (113547425): serine/threonine-protein phosphatase with EF-hands 1 [K13807; EC 3.1.3.16]

Name of this pathway: Phototransduction - fly - Pangasianodon hypophthalmus (striped catfish)
KEGG pathway phyp04745
Class: Organismal Systems > Sensory system
